One subsystem of EMBL GEMs Jannaschia helgolandensis DSM 14858, a genome-scale metabolic model of Jannaschia helgolandensis DSM 14858: 24 reactions and 13 genes.
The model file names no subsystems; reactions are grouped by the subsystem or pathway that their identifiers have in BiGG, VMH, KEGG or MetaCyc, so a group may be only a fragment of its pathway.

1. Acetaldehyde reversible transport
   Acetaldehyde [extracellular space] <=> Acetaldehyde [cytosol]
   Genes: none (spontaneous)

2. L alanine reversible transport via proton symport
   L-Alanine [extracellular space] + H+ [extracellular space] <=> L-Alanine [cytosol] + H+ [cytosol]
   Genes: BMY38_RS04915

3. Alanine-Sodium symporter
   L-Alanine [extracellular space] + Sodium [extracellular space] => L-Alanine [cytosol] + Sodium [cytosol]
   Genes: BMY38_RS04915

4. L arganine reversible transport via proton symport
   L-Arginine [extracellular space] + H+ [extracellular space] => L-Arginine [cytosol] + H+ [cytosol]
   Genes: BMY38_RS08750

5. Benzoate transport (diffusion)
   Benzoate [extracellular space] <=> Benzoate [cytosol]
   Genes: none (spontaneous)

6. Choline transport via proton symport
   Choline [extracellular space] + H+ [extracellular space] <=> Choline [cytosol] + H+ [cytosol]
   Genes: BMY38_RS00165

7. CO2 transporter via diffusion
   CO2 [extracellular space] <=> CO2 [cytosol]
   Genes: none (spontaneous)

8. Deoxyribose transport via ABC system
   ATP [cytosol] + H2O [cytosol] + Deoxyribose [extracellular space] => ADP [cytosol] + H+ [cytosol] + Phosphate [cytosol] + Deoxyribose [cytosol]

9. Ethanolamine transport via diffusion  extracellular
   Ethanolamine [extracellular space] <=> Ethanolamine [cytosol]

10. Glycine reversible transport via proton symport
   Glycine [extracellular space] + H+ [extracellular space] <=> Glycine [cytosol] + H+ [cytosol]
   Genes: BMY38_RS04915

11. H2O transport via diffusion
   H2O [extracellular space] <=> H2O [cytosol]
   Genes: none (spontaneous)

12. H2St
   Hydrogen sulfide [extracellular space] <=> Hydrogen sulfide [cytosol]
   Genes: none (spontaneous)

13. Potassium reversible transport  via proton symport
   H+ [extracellular space] + Potassium [extracellular space] => H+ [cytosol] + Potassium [cytosol]
   Genes: BMY38_RS15500

14. Lactose transport via proton symport
   H+ [extracellular space] + Lactose [extracellular space] <=> H+ [cytosol] + Lactose [cytosol]

15. Mannose-6-phosphate transport via phosphate antiport
   2 Phosphate [cytosol] + D-Mannose 6-phosphate [extracellular space] => D-Mannose 6-phosphate [cytosol] + 2 Phosphate [extracellular space]

16. Melibiose transport in via symport
   H+ [extracellular space] + Melibiose [extracellular space] => H+ [cytosol] + Melibiose [cytosol]

17. Sodium proton antiporter  HNA is 11
   Sodium [cytosol] + H+ [extracellular space] => H+ [cytosol] + Sodium [extracellular space]
   Genes: BMY38_RS00645 or BMY38_RS00650 or BMY38_RS00655 or BMY38_RS00660 or BMY38_RS00665 or mnhG or WP_092761040.1

18. Ammonia reversible transport
   Ammonium [extracellular space] <=> Ammonium [cytosol]
   Genes: BMY38_RS01100 (can also be spontaneous)

19. NMN transport via NMN glycohydrolase, EC 3.2.2.14
   H2O [cytosol] + NMN [extracellular space] => H+ [cytosol] + Nicotinamide [cytosol] + Alpha-D-Ribose 5-phosphate [cytosol]

20. O2 transport  diffusion
   O2 [extracellular space] <=> O2 [cytosol]
   Genes: none (spontaneous)

21. Putrescine/ornithine antiporter
   Ornithine [cytosol] + Putrescine [extracellular space] <=> Putrescine [cytosol] + Ornithine [extracellular space]
   Genes: BMY38_RS08750

22. SO4t4 2
   2 Sodium [extracellular space] + Sulfate [extracellular space] => 2 Sodium [cytosol] + Sulfate [cytosol]
   Genes: BMY38_RS08020

23. Spermidine transport out via proton antiport
   Spermidine [cytosol] + H+ [extracellular space] => H+ [cytosol] + Spermidine [extracellular space]

24. Succinate transport out via proton antiport
   Succinate [cytosol] + H+ [extracellular space] => H+ [cytosol] + Succinate [extracellular space]

Genes: BMY38_RS04915, BMY38_RS08750, BMY38_RS00165, BMY38_RS15500, BMY38_RS00645, BMY38_RS00650, BMY38_RS00655, BMY38_RS00660, BMY38_RS00665, mnhG, WP_092761040.1, BMY38_RS01100, BMY38_RS08020

Subsystem: Transport, extracellular